Chaetoceros_gracilis (zimmermann-kogadeeva-group/Practical_Metabolic_modelling): Inositol phosphate metabolism
Organism: Chaetoceros neogracilis
99 reactions and 12 genes.
The model file names no subsystems; reactions are grouped by the subsystem or pathway that their identifiers have in BiGG, VMH, KEGG or MetaCyc, so a group may be only a fragment of its pathway.

- H2O + 1D-myo-Inositol 1-phosphate → myo-Inositol + Phosphate in the cytosol. 1D-myo-Inositol 3-phosphate phosphohydrolase (EC 3.1.3.25), encoded by g1518_t1.
- ATP + phosphatidylinositol(16:1(9Z)/16:0) → ADP + H+ + 1-Phosphatidyl-1D-myo-inositol 4-phosphate(16:1(9Z)/16:0) in the cytosol. Phosphatidylinositol 4-kinase (16:1(9Z)/16:0), encoded by g236_t1.
- ATP + 1-Phosphatidyl-1D-myo-inositol 4-phosphate(16:1(9Z)/16:0) → ADP + H+ + 1-Phosphatidyl-1D-myo-inositol 4,5-bisphosphate(16:1(9Z)/16:0) in the cytosol. Phosphatidylinositol-4-phosphate 5-kinase (16:1(9Z)/16:0), encoded by g6941_t1 or g7265_t1.
- H2O + 1-Phosphatidyl-1D-myo-inositol 4,5-bisphosphate(16:1(9Z)/16:0) → 1-Phosphatidyl-1D-myo-inositol 4-phosphate(16:1(9Z)/16:0) + Phosphate in the cytosol. Phosphatidylinositol-4-phosphate 5-phosphatase (16:1(9Z)/16:0), encoded by g8303_t1.
- H2O + 1-Phosphatidyl-1D-myo-inositol 4,5-bisphosphate(16:1(9Z)/16:0) → 1,2-Diacyl-sn-glycerol(16:1(9Z)/16:0) + H+ + D-myo-Inositol 1,4,5-trisphosphate in the cytosol. Phosphatidylinositol specific phospholipase C (16:1(9Z)/16:0), encoded by g11436_t1 or g8585_t1.
- 2 ATP + D-myo-Inositol 1,4,5-trisphosphate → 2 ADP + 2 H+ + 1D-myo-Inositol 1,3,4,5,6-pentakisphosphate in the cytosol. inositol-polyphosphate multikinase, encoded by g4579_t1.
- ATP + D-myo-Inositol 1,4,5-trisphosphate → ADP + H+ + 1D myo Inositol 1 4 5 6 tetrakisphosphate in the cytosol. ATP:1D-myo-inositol-1,4,5-trisphosphate 6-phosphotransferase, encoded by g11424_t1 or g4900_t1.
- ATP + phosphatidylinositol(16:1(9Z)/16:0) → ADP + H+ + 1-Phosphatidyl-1D-myo-inositol 3-phosphate(16:1(9Z)/16:0) in the cytosol. Phosphatidylinositol 3-kinase (16:1(9Z)/16:0), encoded by g3572_t1.
- H2O + 1-Phosphatidyl-1D-myo-inositol 3-phosphate(16:1(9Z)/16:0) → phosphatidylinositol(16:1(9Z)/16:0) + Phosphate in the cytosol. Phosphatidylinositol 3-phosphatase (16:1(9Z)/16:0), encoded by g10196_t1.
- 1-Phosphatidyl-1D-myo-inositol 4,5-bisphosphate(16:0/16:0) + H2O → 1,2-Diacyl-sn-glycerol (dihexadecanoyl, n-C16:0) + H+ + D-myo-Inositol 1,4,5-trisphosphate in the cytosol. Phosphatidylinositol specific phospholipase C (16:0/16:0), encoded by g11436_t1 or g8585_t1.
- 1-Phosphatidyl-1D-myo-inositol 4,5-bisphosphate(16:1(9Z)/16:1(9Z)) + H2O → 1,2-Diacyl-sn-glycerol(16:1(9Z)/16:1(9Z)) + H+ + D-myo-Inositol 1,4,5-trisphosphate in the cytosol. Phosphatidylinositol specific phospholipase C (16:1(9Z)/16:1(9Z)), encoded by g11436_t1 or g8585_t1.
- 1-Phosphatidyl-1D-myo-inositol 4,5-bisphosphate(16:1(9Z)/20:5(5Z,8Z,11Z,14Z,17Z)) + H2O → 1,2-Diacyl-sn-glycerol(16:1(9Z)/20:5(5Z,8Z,11Z,14Z,17Z)) + H+ + D-myo-Inositol 1,4,5-trisphosphate in the cytosol. Phosphatidylinositol specific phospholipase C (16:1(9Z)/20:5(5Z,8Z,11Z,14Z,17Z)), encoded by g11436_t1 or g8585_t1.
- 1-Phosphatidyl-1D-myo-inositol 4,5-bisphosphate(20:5(5Z,8Z,11Z,14Z,17Z)/16:0) + H2O → 1,2-Diacyl-sn-glycerol(20:5(5Z,8Z,11Z,14Z,17Z)/16:0) + H+ + D-myo-Inositol 1,4,5-trisphosphate in the cytosol. Phosphatidylinositol specific phospholipase C (20:5(5Z,8Z,11Z,14Z,17Z)/16:0), encoded by g11436_t1 or g8585_t1.
- 1-Phosphatidyl-1D-myo-inositol 4,5-bisphosphate(20:5(5Z,8Z,11Z,14Z,17Z)/16:1(9Z)) + H2O → 1,2-Diacyl-sn-glycerol(20:5(5Z,8Z,11Z,14Z,17Z)/16:1(9Z)) + H+ + D-myo-Inositol 1,4,5-trisphosphate in the cytosol. Phosphatidylinositol specific phospholipase C (20:5(5Z,8Z,11Z,14Z,17Z)/16:1(9Z)), encoded by g11436_t1 or g8585_t1.
- 1-Phosphatidyl-1D-myo-inositol 4,5-bisphosphate(20:5(5Z,8Z,11Z,14Z,17Z)/20:5(5Z,8Z,11Z,14Z,17Z)) + H2O → 1,2-Diacyl-sn-glycerol(20:5(5Z,8Z,11Z,14Z,17Z)/20:5(5Z,8Z,11Z,14Z,17Z)) + H+ + D-myo-Inositol 1,4,5-trisphosphate in the cytosol. Phosphatidylinositol specific phospholipase C (20:5(5Z,8Z,11Z,14Z,17Z)/20:5(5Z,8Z,11Z,14Z,17Z)), encoded by g11436_t1 or g8585_t1.
- 1-Phosphatidyl-1D-myo-inositol 4,5-bisphosphate(16:1(9Z)/18:2(9Z,12Z)) + H2O → 1,2-Diacyl-sn-glycerol(16:1(9Z)/18:2(9Z,12Z)) + H+ + D-myo-Inositol 1,4,5-trisphosphate in the cytosol. Phosphatidylinositol specific phospholipase C (16:1(9Z)/18:2(9Z,12Z)), encoded by g11436_t1 or g8585_t1.
- 1-Phosphatidyl-1D-myo-inositol 4,5-bisphosphate(18:2(9Z,12Z)/18:2(9Z,12Z)) + H2O → 1,2-Diacyl-sn-glycerol(18:2(9Z,12Z)/18:2(9Z,12Z)) + H+ + D-myo-Inositol 1,4,5-trisphosphate in the cytosol. Phosphatidylinositol specific phospholipase C (18:2(9Z,12Z)/18:2(9Z,12Z)), encoded by g11436_t1 or g8585_t1.
- 1-Phosphatidyl-1D-myo-inositol 4,5-bisphosphate(20:5(5Z,8Z,11Z,14Z,17Z)/18:2(9Z,12Z)) + H2O → 1,2-Diacyl-sn-glycerol(20:5(5Z,8Z,11Z,14Z,17Z)/18:2(9Z,12Z)) + H+ + D-myo-Inositol 1,4,5-trisphosphate in the cytosol. Phosphatidylinositol specific phospholipase C (20:5(5Z,8Z,11Z,14Z,17Z)/18:2(9Z,12Z)), encoded by g11436_t1 or g8585_t1.
- 1-Phosphatidyl-1D-myo-inositol 4-phosphate(16:1(9Z)/16:1(9Z)) + ATP → ADP + H+ + 1-Phosphatidyl-1D-myo-inositol 4,5-bisphosphate(16:1(9Z)/16:1(9Z)) in the cytosol. Phosphatidylinositol-4-phosphate 5-kinase (16:1(9Z)/16:1(9Z)), encoded by g6941_t1 or g7265_t1.
- H2O + 1-Phosphatidyl-1D-myo-inositol 4,5-bisphosphate(16:1(9Z)/16:1(9Z)) → 1-Phosphatidyl-1D-myo-inositol 4-phosphate(16:1(9Z)/16:1(9Z)) + Phosphate in the cytosol. Phosphatidylinositol-4-phosphate 5-phosphatase (16:1(9Z)/16:1(9Z)), encoded by g8303_t1.
- 1-Phosphatidyl-1D-myo-inositol 4-phosphate(16:1(9Z)/20:5(5Z,8Z,11Z,14Z,17Z)) + ATP → ADP + H+ + 1-Phosphatidyl-1D-myo-inositol 4,5-bisphosphate(16:1(9Z)/20:5(5Z,8Z,11Z,14Z,17Z)) in the cytosol. Phosphatidylinositol-4-phosphate 5-kinase (16:1(9Z)/20:5(5Z,8Z,11Z,14Z,17Z)), encoded by g6941_t1 or g7265_t1.
- H2O + 1-Phosphatidyl-1D-myo-inositol 4,5-bisphosphate(16:1(9Z)/20:5(5Z,8Z,11Z,14Z,17Z)) → 1-Phosphatidyl-1D-myo-inositol 4-phosphate(16:1(9Z)/20:5(5Z,8Z,11Z,14Z,17Z)) + Phosphate in the cytosol. Phosphatidylinositol-4-phosphate 5-phosphatase (16:1(9Z)/20:5(5Z,8Z,11Z,14Z,17Z)), encoded by g8303_t1.
- 1-Phosphatidyl-1D-myo-inositol 4-phosphate(20:5(5Z,8Z,11Z,14Z,17Z)/16:0) + ATP → ADP + H+ + 1-Phosphatidyl-1D-myo-inositol 4,5-bisphosphate(20:5(5Z,8Z,11Z,14Z,17Z)/16:0) in the cytosol. Phosphatidylinositol-4-phosphate 5-kinase (20:5(5Z,8Z,11Z,14Z,17Z)/16:0), encoded by g6941_t1 or g7265_t1.
- H2O + 1-Phosphatidyl-1D-myo-inositol 4,5-bisphosphate(20:5(5Z,8Z,11Z,14Z,17Z)/16:0) → 1-Phosphatidyl-1D-myo-inositol 4-phosphate(20:5(5Z,8Z,11Z,14Z,17Z)/16:0) + Phosphate in the cytosol. Phosphatidylinositol-4-phosphate 5-phosphatase (20:5(5Z,8Z,11Z,14Z,17Z)/16:0), encoded by g8303_t1.
- 1-Phosphatidyl-1D-myo-inositol 4-phosphate(20:5(5Z,8Z,11Z,14Z,17Z)/16:1(9Z)) + ATP → ADP + H+ + 1-Phosphatidyl-1D-myo-inositol 4,5-bisphosphate(20:5(5Z,8Z,11Z,14Z,17Z)/16:1(9Z)) in the cytosol. Phosphatidylinositol-4-phosphate 5-kinase (20:5(5Z,8Z,11Z,14Z,17Z)/16:1(9Z)), encoded by g6941_t1 or g7265_t1.
- H2O + 1-Phosphatidyl-1D-myo-inositol 4,5-bisphosphate(20:5(5Z,8Z,11Z,14Z,17Z)/16:1(9Z)) → 1-Phosphatidyl-1D-myo-inositol 4-phosphate(20:5(5Z,8Z,11Z,14Z,17Z)/16:1(9Z)) + Phosphate in the cytosol. Phosphatidylinositol-4-phosphate 5-phosphatase (20:5(5Z,8Z,11Z,14Z,17Z)/16:1(9Z)), encoded by g8303_t1.
- 1-Phosphatidyl-1D-myo-inositol 4-phosphate(20:5(5Z,8Z,11Z,14Z,17Z)/20:5(5Z,8Z,11Z,14Z,17Z)) + ATP → ADP + H+ + 1-Phosphatidyl-1D-myo-inositol 4,5-bisphosphate(20:5(5Z,8Z,11Z,14Z,17Z)/20:5(5Z,8Z,11Z,14Z,17Z)) in the cytosol. Phosphatidylinositol-4-phosphate 5-kinase (20:5(5Z,8Z,11Z,14Z,17Z)/20:5(5Z,8Z,11Z,14Z,17Z)), encoded by g6941_t1 or g7265_t1.
- H2O + 1-Phosphatidyl-1D-myo-inositol 4,5-bisphosphate(20:5(5Z,8Z,11Z,14Z,17Z)/20:5(5Z,8Z,11Z,14Z,17Z)) → 1-Phosphatidyl-1D-myo-inositol 4-phosphate(20:5(5Z,8Z,11Z,14Z,17Z)/20:5(5Z,8Z,11Z,14Z,17Z)) + Phosphate in the cytosol. Phosphatidylinositol-4-phosphate 5-phosphatase (20:5(5Z,8Z,11Z,14Z,17Z)/20:5(5Z,8Z,11Z,14Z,17Z)), encoded by g8303_t1.
- 1-Phosphatidyl-1D-myo-inositol 4-phosphate(16:0/18:2(9Z,12Z)) + ATP → 1-Phosphatidyl-1D-myo-inositol 4,5-bisphosphate(16:0/18:2(9Z,12Z)) + ADP + H+ in the cytosol. Phosphatidylinositol-4-phosphate 5-kinase (16:0/18:2(9Z,12Z)), encoded by g6941_t1 or g7265_t1.
- H2O + 1-Phosphatidyl-1D-myo-inositol 4,5-bisphosphate(16:0/18:2(9Z,12Z)) → 1,2-Diacyl-sn-glycerol(16:0/18:2(9Z,12Z)) + H+ + D-myo-Inositol 1,4,5-trisphosphate in the cytosol. Phosphatidylinositol specific phospholipase C (16:0/18:2(9Z,12Z)), encoded by g11436_t1 or g8585_t1.
- H2O + 1-Phosphatidyl-1D-myo-inositol 4,5-bisphosphate(16:0/18:2(9Z,12Z)) → 1-Phosphatidyl-1D-myo-inositol 4-phosphate(16:0/18:2(9Z,12Z)) + Phosphate in the cytosol. Phosphatidylinositol-4-phosphate 5-phosphatase (16:0/18:2(9Z,12Z)), encoded by g8303_t1.
- 1-Phosphatidyl-1D-myo-inositol 4-phosphate(16:1(9Z)/18:2(9Z,12Z)) + ATP → ADP + H+ + 1-Phosphatidyl-1D-myo-inositol 4,5-bisphosphate(16:1(9Z)/18:2(9Z,12Z)) in the cytosol. Phosphatidylinositol-4-phosphate 5-kinase (16:1(9Z)/18:2(9Z,12Z)), encoded by g6941_t1 or g7265_t1.
- H2O + 1-Phosphatidyl-1D-myo-inositol 4,5-bisphosphate(16:1(9Z)/18:2(9Z,12Z)) → 1-Phosphatidyl-1D-myo-inositol 4-phosphate(16:1(9Z)/18:2(9Z,12Z)) + Phosphate in the cytosol. Phosphatidylinositol-4-phosphate 5-phosphatase (16:1(9Z)/18:2(9Z,12Z)), encoded by g8303_t1.
- 1-Phosphatidyl-1D-myo-inositol 4-phosphate(18:2(9Z,12Z)/16:0) + ATP → 1-Phosphatidyl-1D-myo-inositol 4,5-bisphosphate(18:2(9Z,12Z)/16:0) + ADP + H+ in the cytosol. Phosphatidylinositol-4-phosphate 5-kinase (18:2(9Z,12Z)/16:0), encoded by g6941_t1 or g7265_t1.
- H2O + 1-Phosphatidyl-1D-myo-inositol 4,5-bisphosphate(18:2(9Z,12Z)/16:0) → 1,2-Diacyl-sn-glycerol(18:2(9Z,12Z)/16:0) + H+ + D-myo-Inositol 1,4,5-trisphosphate in the cytosol. Phosphatidylinositol specific phospholipase C (18:2(9Z,12Z)/16:0), encoded by g11436_t1 or g8585_t1.
- H2O + 1-Phosphatidyl-1D-myo-inositol 4,5-bisphosphate(18:2(9Z,12Z)/16:0) → 1-Phosphatidyl-1D-myo-inositol 4-phosphate(18:2(9Z,12Z)/16:0) + Phosphate in the cytosol. Phosphatidylinositol-4-phosphate 5-phosphatase (18:2(9Z,12Z)/16:0), encoded by g8303_t1.
- 1-Phosphatidyl-1D-myo-inositol 4-phosphate(18:2(9Z,12Z)/16:1(9Z)) + ATP → 1-Phosphatidyl-1D-myo-inositol 4,5-bisphosphate(18:2(9Z,12Z)/16:1(9Z)) + ADP + H+ in the cytosol. Phosphatidylinositol-4-phosphate 5-kinase (18:2(9Z,12Z)/16:1(9Z)), encoded by g6941_t1 or g7265_t1.
- H2O + 1-Phosphatidyl-1D-myo-inositol 4,5-bisphosphate(18:2(9Z,12Z)/16:1(9Z)) → 1,2-Diacyl-sn-glycerol(18:2(9Z,12Z)/16:1(9Z)) + H+ + D-myo-Inositol 1,4,5-trisphosphate in the cytosol. Phosphatidylinositol specific phospholipase C (18:2(9Z,12Z)/16:1(9Z)), encoded by g11436_t1 or g8585_t1.
- H2O + 1-Phosphatidyl-1D-myo-inositol 4,5-bisphosphate(18:2(9Z,12Z)/16:1(9Z)) → 1-Phosphatidyl-1D-myo-inositol 4-phosphate(18:2(9Z,12Z)/16:1(9Z)) + Phosphate in the cytosol. Phosphatidylinositol-4-phosphate 5-phosphatase (18:2(9Z,12Z)/16:1(9Z)), encoded by g8303_t1.
- 1-Phosphatidyl-1D-myo-inositol 4-phosphate(18:2(9Z,12Z)/18:2(9Z,12Z)) + ATP → ADP + H+ + 1-Phosphatidyl-1D-myo-inositol 4,5-bisphosphate(18:2(9Z,12Z)/18:2(9Z,12Z)) in the cytosol. Phosphatidylinositol-4-phosphate 5-kinase (18:2(9Z,12Z)/18:2(9Z,12Z)), encoded by g6941_t1 or g7265_t1.
- H2O + 1-Phosphatidyl-1D-myo-inositol 4,5-bisphosphate(18:2(9Z,12Z)/18:2(9Z,12Z)) → 1-Phosphatidyl-1D-myo-inositol 4-phosphate(18:2(9Z,12Z)/18:2(9Z,12Z)) + Phosphate in the cytosol. Phosphatidylinositol-4-phosphate 5-phosphatase (18:2(9Z,12Z)/18:2(9Z,12Z)), encoded by g8303_t1.
- 1-Phosphatidyl-1D-myo-inositol 4-phosphate(18:2(9Z,12Z)/20:5(5Z,8Z,11Z,14Z,17Z)) + ATP → 1-Phosphatidyl-1D-myo-inositol 4,5-bisphosphate(18:2(9Z,12Z)/20:5(5Z,8Z,11Z,14Z,17Z)) + ADP + H+ in the cytosol. Phosphatidylinositol-4-phosphate 5-kinase (18:2(9Z,12Z)/20:5(5Z,8Z,11Z,14Z,17Z)), encoded by g6941_t1 or g7265_t1.
- H2O + 1-Phosphatidyl-1D-myo-inositol 4,5-bisphosphate(18:2(9Z,12Z)/20:5(5Z,8Z,11Z,14Z,17Z)) → 1,2-Diacyl-sn-glycerol(18:2(9Z,12Z)/20:5(5Z,8Z,11Z,14Z,17Z)) + H+ + D-myo-Inositol 1,4,5-trisphosphate in the cytosol. Phosphatidylinositol specific phospholipase C (18:2(9Z,12Z)/20:5(5Z,8Z,11Z,14Z,17Z)), encoded by g11436_t1 or g8585_t1.
- H2O + 1-Phosphatidyl-1D-myo-inositol 4,5-bisphosphate(18:2(9Z,12Z)/20:5(5Z,8Z,11Z,14Z,17Z)) → 1-Phosphatidyl-1D-myo-inositol 4-phosphate(18:2(9Z,12Z)/20:5(5Z,8Z,11Z,14Z,17Z)) + Phosphate in the cytosol. Phosphatidylinositol-4-phosphate 5-phosphatase (18:2(9Z,12Z)/20:5(5Z,8Z,11Z,14Z,17Z)), encoded by g8303_t1.
- 1-Phosphatidyl-1D-myo-inositol 4-phosphate(20:5(5Z,8Z,11Z,14Z,17Z)/18:2(9Z,12Z)) + ATP → ADP + H+ + 1-Phosphatidyl-1D-myo-inositol 4,5-bisphosphate(20:5(5Z,8Z,11Z,14Z,17Z)/18:2(9Z,12Z)) in the cytosol. Phosphatidylinositol-4-phosphate 5-kinase (20:5(5Z,8Z,11Z,14Z,17Z)/18:2(9Z,12Z)), encoded by g6941_t1 or g7265_t1.
- H2O + 1-Phosphatidyl-1D-myo-inositol 4,5-bisphosphate(20:5(5Z,8Z,11Z,14Z,17Z)/18:2(9Z,12Z)) → 1-Phosphatidyl-1D-myo-inositol 4-phosphate(20:5(5Z,8Z,11Z,14Z,17Z)/18:2(9Z,12Z)) + Phosphate in the cytosol. Phosphatidylinositol-4-phosphate 5-phosphatase (20:5(5Z,8Z,11Z,14Z,17Z)/18:2(9Z,12Z)), encoded by g8303_t1.
- ATP + Phosphatidylinositol(16:0/16:0) → 1-Phosphatidyl-1D-myo-inositol 3-phosphate(16:0/16:0) + ADP + H+ in the cytosol. Phosphatidylinositol 3-kinase (16:0/16:0), encoded by g3572_t1.
- H2O + 1-Phosphatidyl-1D-myo-inositol 3-phosphate(16:0/16:0) → Phosphatidylinositol(16:0/16:0) + Phosphate in the cytosol. Phosphatidylinositol 3-phosphatase (16:0/16:0), encoded by g10196_t1.
- ATP + Phosphatidylinositol(16:0/16:0) → 1-Phosphatidyl-1D-myo-inositol 4-phosphate(16:0/16:0) + ADP + H+ in the cytosol. Phosphatidylinositol 4-kinase (16:0/16:0), encoded by g236_t1.
- ATP + 1-Phosphatidyl-1D-myo-inositol 4-phosphate(16:0/16:0) → ADP + H+ + 1-Phosphatidyl-1D-myo-inositol 4,5-bisphosphate(16:0/16:0) in the cytosol. Phosphatidylinositol-4-phosphate 5-kinase (16:0/16:0), encoded by g6941_t1 or g7265_t1.
- H2O + 1-Phosphatidyl-1D-myo-inositol 4,5-bisphosphate(16:0/16:0) → 1-Phosphatidyl-1D-myo-inositol 4-phosphate(16:0/16:0) + Phosphate in the cytosol. Phosphatidylinositol-4-phosphate 5-phosphatase (16:0/16:0), encoded by g8303_t1.
- Phosphatidylinositol(16:0/16:1(9Z)) + ATP → 1-Phosphatidyl-1D-myo-inositol 3-phosphate(16:0/16:1(9Z)) + ADP + H+ in the cytosol. Phosphatidylinositol 3-kinase (16:0/16:1(9Z)), encoded by g3572_t1.
- H2O + 1-Phosphatidyl-1D-myo-inositol 3-phosphate(16:0/16:1(9Z)) → Phosphatidylinositol(16:0/16:1(9Z)) + Phosphate in the cytosol. Phosphatidylinositol 3-phosphatase (16:0/16:1(9Z)), encoded by g10196_t1.
- ATP + Phosphatidylinositol(16:0/16:1(9Z)) → 1-Phosphatidyl-1D-myo-inositol 4-phosphate(16:0/16:1(9Z)) + ADP + H+ in the cytosol. Phosphatidylinositol 4-kinase (16:0/16:1(9Z)), encoded by g236_t1.
- ATP + 1-Phosphatidyl-1D-myo-inositol 4-phosphate(16:0/16:1(9Z)) → ADP + H+ + 1-Phosphatidyl-1D-myo-inositol 4,5-bisphosphate(16:0/16:1(9Z)) in the cytosol. Phosphatidylinositol-4-phosphate 5-kinase (16:0/16:1(9Z)), encoded by g6941_t1 or g7265_t1.
- 1-Phosphatidyl-1D-myo-inositol 4,5-bisphosphate(16:0/16:1(9Z)) + H2O → 1,2-Diacyl-sn-glycerol(16:0/16:1(9Z)) + H+ + D-myo-Inositol 1,4,5-trisphosphate in the cytosol. Phosphatidylinositol specific phospholipase C (16:0/16:1(9Z)), encoded by g11436_t1 or g8585_t1.
- H2O + 1-Phosphatidyl-1D-myo-inositol 4,5-bisphosphate(16:0/16:1(9Z)) → 1-Phosphatidyl-1D-myo-inositol 4-phosphate(16:0/16:1(9Z)) + Phosphate in the cytosol. Phosphatidylinositol-4-phosphate 5-phosphatase (16:0/16:1(9Z)), encoded by g8303_t1.
- Phosphatidylinositol(16:0/20:5(5Z,8Z,11Z,14Z,17Z)) + ATP → 1-Phosphatidyl-1D-myo-inositol 3-phosphate(16:0/20:5(5Z,8Z,11Z,14Z,17Z)) + ADP + H+ in the cytosol. Phosphatidylinositol 3-kinase (16:0/20:5(5Z,8Z,11Z,14Z,17Z)), encoded by g3572_t1.
- H2O + 1-Phosphatidyl-1D-myo-inositol 3-phosphate(16:0/20:5(5Z,8Z,11Z,14Z,17Z)) → Phosphatidylinositol(16:0/20:5(5Z,8Z,11Z,14Z,17Z)) + Phosphate in the cytosol. Phosphatidylinositol 3-phosphatase (16:0/20:5(5Z,8Z,11Z,14Z,17Z)), encoded by g10196_t1.
- ATP + Phosphatidylinositol(16:0/20:5(5Z,8Z,11Z,14Z,17Z)) → 1-Phosphatidyl-1D-myo-inositol 4-phosphate(16:0/20:5(5Z,8Z,11Z,14Z,17Z)) + ADP + H+ in the cytosol. Phosphatidylinositol 4-kinase (16:0/20:5(5Z,8Z,11Z,14Z,17Z)), encoded by g236_t1.
- ATP + 1-Phosphatidyl-1D-myo-inositol 4-phosphate(16:0/20:5(5Z,8Z,11Z,14Z,17Z)) → ADP + H+ + 1-Phosphatidyl-1D-myo-inositol 4,5-bisphosphate(16:0/20:5(5Z,8Z,11Z,14Z,17Z)) in the cytosol. Phosphatidylinositol-4-phosphate 5-kinase (16:0/20:5(5Z,8Z,11Z,14Z,17Z)), encoded by g6941_t1 or g7265_t1.
- 1-Phosphatidyl-1D-myo-inositol 4,5-bisphosphate(16:0/20:5(5Z,8Z,11Z,14Z,17Z)) + H2O → 1,2-Diacyl-sn-glycerol(16:0/20:5(5Z,8Z,11Z,14Z,17Z)) + H+ + D-myo-Inositol 1,4,5-trisphosphate in the cytosol. Phosphatidylinositol specific phospholipase C (16:0/20:5(5Z,8Z,11Z,14Z,17Z)), encoded by g11436_t1 or g8585_t1.
- H2O + 1-Phosphatidyl-1D-myo-inositol 4,5-bisphosphate(16:0/20:5(5Z,8Z,11Z,14Z,17Z)) → 1-Phosphatidyl-1D-myo-inositol 4-phosphate(16:0/20:5(5Z,8Z,11Z,14Z,17Z)) + Phosphate in the cytosol. Phosphatidylinositol-4-phosphate 5-phosphatase (16:0/20:5(5Z,8Z,11Z,14Z,17Z)), encoded by g8303_t1.
- Phosphatidylinositol(16:1(9Z)/16:1(9Z)) + ATP → 1-Phosphatidyl-1D-myo-inositol 3-phosphate(16:1(9Z)/16:1(9Z)) + ADP + H+ in the cytosol. Phosphatidylinositol 3-kinase (16:1(9Z)/16:1(9Z)), encoded by g3572_t1.
- H2O + 1-Phosphatidyl-1D-myo-inositol 3-phosphate(16:1(9Z)/16:1(9Z)) → Phosphatidylinositol(16:1(9Z)/16:1(9Z)) + Phosphate in the cytosol. Phosphatidylinositol 3-phosphatase (16:1(9Z)/16:1(9Z)), encoded by g10196_t1.
- ATP + Phosphatidylinositol(16:1(9Z)/16:1(9Z)) → ADP + H+ + 1-Phosphatidyl-1D-myo-inositol 4-phosphate(16:1(9Z)/16:1(9Z)) in the cytosol. Phosphatidylinositol 4-kinase (16:1(9Z)/16:1(9Z)), encoded by g236_t1.
- Phosphatidylinositol(16:1(9Z)/20:5(5Z,8Z,11Z,14Z,17Z)) + ATP → 1-Phosphatidyl-1D-myo-inositol 3-phosphate(16:1(9Z)/20:5(5Z,8Z,11Z,14Z,17Z)) + ADP + H+ in the cytosol. Phosphatidylinositol 3-kinase (16:1(9Z)/20:5(5Z,8Z,11Z,14Z,17Z)), encoded by g3572_t1.
- H2O + 1-Phosphatidyl-1D-myo-inositol 3-phosphate(16:1(9Z)/20:5(5Z,8Z,11Z,14Z,17Z)) → Phosphatidylinositol(16:1(9Z)/20:5(5Z,8Z,11Z,14Z,17Z)) + Phosphate in the cytosol. Phosphatidylinositol 3-phosphatase (16:1(9Z)/20:5(5Z,8Z,11Z,14Z,17Z)), encoded by g10196_t1.
- ATP + Phosphatidylinositol(16:1(9Z)/20:5(5Z,8Z,11Z,14Z,17Z)) → ADP + H+ + 1-Phosphatidyl-1D-myo-inositol 4-phosphate(16:1(9Z)/20:5(5Z,8Z,11Z,14Z,17Z)) in the cytosol. Phosphatidylinositol 4-kinase (16:1(9Z)/20:5(5Z,8Z,11Z,14Z,17Z)), encoded by g236_t1.
- ATP + Phosphatidylinositol(20:5(5Z,8Z,11Z,14Z,17Z)/16:0) → 1-Phosphatidyl-1D-myo-inositol 3-phosphate(20:5(5Z,8Z,11Z,14Z,17Z)/16:0) + ADP + H+ in the cytosol. Phosphatidylinositol 3-kinase (20:5(5Z,8Z,11Z,14Z,17Z)/16:0), encoded by g3572_t1.
- H2O + 1-Phosphatidyl-1D-myo-inositol 3-phosphate(20:5(5Z,8Z,11Z,14Z,17Z)/16:0) → Phosphatidylinositol(20:5(5Z,8Z,11Z,14Z,17Z)/16:0) + Phosphate in the cytosol. Phosphatidylinositol 3-phosphatase (20:5(5Z,8Z,11Z,14Z,17Z)/16:0), encoded by g10196_t1.
- ATP + Phosphatidylinositol(20:5(5Z,8Z,11Z,14Z,17Z)/16:0) → ADP + H+ + 1-Phosphatidyl-1D-myo-inositol 4-phosphate(20:5(5Z,8Z,11Z,14Z,17Z)/16:0) in the cytosol. Phosphatidylinositol 4-kinase (20:5(5Z,8Z,11Z,14Z,17Z)/16:0), encoded by g236_t1.
- Phosphatidylinositol(20:5(5Z,8Z,11Z,14Z,17Z)/16:1(9Z)) + ATP → 1-Phosphatidyl-1D-myo-inositol 3-phosphate(20:5(5Z,8Z,11Z,14Z,17Z)/16:1(9Z)) + ADP + H+ in the cytosol. Phosphatidylinositol 3-kinase (20:5(5Z,8Z,11Z,14Z,17Z)/16:1(9Z)), encoded by g3572_t1.
- H2O + 1-Phosphatidyl-1D-myo-inositol 3-phosphate(20:5(5Z,8Z,11Z,14Z,17Z)/16:1(9Z)) → Phosphatidylinositol(20:5(5Z,8Z,11Z,14Z,17Z)/16:1(9Z)) + Phosphate in the cytosol. Phosphatidylinositol 3-phosphatase (20:5(5Z,8Z,11Z,14Z,17Z)/16:1(9Z)), encoded by g10196_t1.
- ATP + Phosphatidylinositol(20:5(5Z,8Z,11Z,14Z,17Z)/16:1(9Z)) → ADP + H+ + 1-Phosphatidyl-1D-myo-inositol 4-phosphate(20:5(5Z,8Z,11Z,14Z,17Z)/16:1(9Z)) in the cytosol. Phosphatidylinositol 4-kinase (20:5(5Z,8Z,11Z,14Z,17Z)/16:1(9Z)), encoded by g236_t1.
- Phosphatidylinositol(20:5(5Z,8Z,11Z,14Z,17Z)/20:5(5Z,8Z,11Z,14Z,17Z)) + ATP → 1-Phosphatidyl-1D-myo-inositol 3-phosphate(20:5(5Z,8Z,11Z,14Z,17Z)/20:5(5Z,8Z,11Z,14Z,17Z)) + ADP + H+ in the cytosol. Phosphatidylinositol 3-kinase (20:5(5Z,8Z,11Z,14Z,17Z)/20:5(5Z,8Z,11Z,14Z,17Z)), encoded by g3572_t1.
- H2O + 1-Phosphatidyl-1D-myo-inositol 3-phosphate(20:5(5Z,8Z,11Z,14Z,17Z)/20:5(5Z,8Z,11Z,14Z,17Z)) → Phosphatidylinositol(20:5(5Z,8Z,11Z,14Z,17Z)/20:5(5Z,8Z,11Z,14Z,17Z)) + Phosphate in the cytosol. Phosphatidylinositol 3-phosphatase (20:5(5Z,8Z,11Z,14Z,17Z)/20:5(5Z,8Z,11Z,14Z,17Z)), encoded by g10196_t1.
- ATP + Phosphatidylinositol(20:5(5Z,8Z,11Z,14Z,17Z)/20:5(5Z,8Z,11Z,14Z,17Z)) → ADP + H+ + 1-Phosphatidyl-1D-myo-inositol 4-phosphate(20:5(5Z,8Z,11Z,14Z,17Z)/20:5(5Z,8Z,11Z,14Z,17Z)) in the cytosol. Phosphatidylinositol 4-kinase (20:5(5Z,8Z,11Z,14Z,17Z)/20:5(5Z,8Z,11Z,14Z,17Z)), encoded by g236_t1.
- Phosphatidylinositol(16:0/18:2(9Z,12Z)) + ATP → 1-Phosphatidyl-1D-myo-inositol 3-phosphate(16:0/18:2(9Z,12Z)) + ADP + H+ in the cytosol. Phosphatidylinositol 3-kinase (16:0/18:2(9Z,12Z)), encoded by g3572_t1.
- H2O + 1-Phosphatidyl-1D-myo-inositol 3-phosphate(16:0/18:2(9Z,12Z)) → Phosphatidylinositol(16:0/18:2(9Z,12Z)) + Phosphate in the cytosol. Phosphatidylinositol 3-phosphatase (16:0/18:2(9Z,12Z)), encoded by g10196_t1.
- ATP + Phosphatidylinositol(16:0/18:2(9Z,12Z)) → ADP + H+ + 1-Phosphatidyl-1D-myo-inositol 4-phosphate(16:0/18:2(9Z,12Z)) in the cytosol. Phosphatidylinositol 4-kinase (16:0/18:2(9Z,12Z)), encoded by g236_t1.
- Phosphatidylinositol(16:1(9Z)/18:2(9Z,12Z)) + ATP → 1-Phosphatidyl-1D-myo-inositol 3-phosphate(16:1(9Z)/18:2(9Z,12Z)) + ADP + H+ in the cytosol. Phosphatidylinositol 3-kinase (16:1(9Z)/18:2(9Z,12Z)), encoded by g3572_t1.
- H2O + 1-Phosphatidyl-1D-myo-inositol 3-phosphate(16:1(9Z)/18:2(9Z,12Z)) → Phosphatidylinositol(16:1(9Z)/18:2(9Z,12Z)) + Phosphate in the cytosol. Phosphatidylinositol 3-phosphatase (16:1(9Z)/18:2(9Z,12Z)), encoded by g10196_t1.
- ATP + Phosphatidylinositol(16:1(9Z)/18:2(9Z,12Z)) → ADP + H+ + 1-Phosphatidyl-1D-myo-inositol 4-phosphate(16:1(9Z)/18:2(9Z,12Z)) in the cytosol. Phosphatidylinositol 4-kinase (16:1(9Z)/18:2(9Z,12Z)), encoded by g236_t1.
- Phosphatidylinositol(18:2(9Z,12Z)/16:0) + ATP → 1-Phosphatidyl-1D-myo-inositol 3-phosphate(18:2(9Z,12Z)/16:0) + ADP + H+ in the cytosol. Phosphatidylinositol 3-kinase (18:2(9Z,12Z)/16:0), encoded by g3572_t1.
- H2O + 1-Phosphatidyl-1D-myo-inositol 3-phosphate(18:2(9Z,12Z)/16:0) → Phosphatidylinositol(18:2(9Z,12Z)/16:0) + Phosphate in the cytosol. Phosphatidylinositol 3-phosphatase (18:2(9Z,12Z)/16:0), encoded by g10196_t1.
- ATP + Phosphatidylinositol(18:2(9Z,12Z)/16:0) → ADP + H+ + 1-Phosphatidyl-1D-myo-inositol 4-phosphate(18:2(9Z,12Z)/16:0) in the cytosol. Phosphatidylinositol 4-kinase (18:2(9Z,12Z)/16:0), encoded by g236_t1.
- Phosphatidylinositol(18:2(9Z,12Z)/16:1(9Z)) + ATP → 1-Phosphatidyl-1D-myo-inositol 3-phosphate(18:2(9Z,12Z)/16:1(9Z)) + ADP + H+ in the cytosol. Phosphatidylinositol 3-kinase (18:2(9Z,12Z)/16:1(9Z)), encoded by g3572_t1.
- H2O + 1-Phosphatidyl-1D-myo-inositol 3-phosphate(18:2(9Z,12Z)/16:1(9Z)) → Phosphatidylinositol(18:2(9Z,12Z)/16:1(9Z)) + Phosphate in the cytosol. Phosphatidylinositol 3-phosphatase (18:2(9Z,12Z)/16:1(9Z)), encoded by g10196_t1.
- ATP + Phosphatidylinositol(18:2(9Z,12Z)/16:1(9Z)) → ADP + H+ + 1-Phosphatidyl-1D-myo-inositol 4-phosphate(18:2(9Z,12Z)/16:1(9Z)) in the cytosol. Phosphatidylinositol 4-kinase (18:2(9Z,12Z)/16:1(9Z)), encoded by g236_t1.
- Phosphatidylinositol(18:2(9Z,12Z)/18:2(9Z,12Z)) + ATP → 1-Phosphatidyl-1D-myo-inositol 3-phosphate(18:2(9Z,12Z)/18:2(9Z,12Z)) + ADP + H+ in the cytosol. Phosphatidylinositol 3-kinase (18:2(9Z,12Z)/18:2(9Z,12Z)), encoded by g3572_t1.
- H2O + 1-Phosphatidyl-1D-myo-inositol 3-phosphate(18:2(9Z,12Z)/18:2(9Z,12Z)) → Phosphatidylinositol(18:2(9Z,12Z)/18:2(9Z,12Z)) + Phosphate in the cytosol. Phosphatidylinositol 3-phosphatase (18:2(9Z,12Z)/18:2(9Z,12Z)), encoded by g10196_t1.
- ATP + Phosphatidylinositol(18:2(9Z,12Z)/18:2(9Z,12Z)) → ADP + H+ + 1-Phosphatidyl-1D-myo-inositol 4-phosphate(18:2(9Z,12Z)/18:2(9Z,12Z)) in the cytosol. Phosphatidylinositol 4-kinase (18:2(9Z,12Z)/18:2(9Z,12Z)), encoded by g236_t1.
- Phosphatidylinositol(18:2(9Z,12Z)/20:5(5Z,8Z,11Z,14Z,17Z)) + ATP → 1-Phosphatidyl-1D-myo-inositol 3-phosphate(18:2(9Z,12Z)/20:5(5Z,8Z,11Z,14Z,17Z)) + ADP + H+ in the cytosol. Phosphatidylinositol 3-kinase (18:2(9Z,12Z)/20:5(5Z,8Z,11Z,14Z,17Z)), encoded by g3572_t1.
- H2O + 1-Phosphatidyl-1D-myo-inositol 3-phosphate(18:2(9Z,12Z)/20:5(5Z,8Z,11Z,14Z,17Z)) → Phosphatidylinositol(18:2(9Z,12Z)/20:5(5Z,8Z,11Z,14Z,17Z)) + Phosphate in the cytosol. Phosphatidylinositol 3-phosphatase (18:2(9Z,12Z)/20:5(5Z,8Z,11Z,14Z,17Z)), encoded by g10196_t1.
- ATP + Phosphatidylinositol(18:2(9Z,12Z)/20:5(5Z,8Z,11Z,14Z,17Z)) → ADP + H+ + 1-Phosphatidyl-1D-myo-inositol 4-phosphate(18:2(9Z,12Z)/20:5(5Z,8Z,11Z,14Z,17Z)) in the cytosol. Phosphatidylinositol 4-kinase (18:2(9Z,12Z)/20:5(5Z,8Z,11Z,14Z,17Z)), encoded by g236_t1.
- Phosphatidylinositol(20:5(5Z,8Z,11Z,14Z,17Z)/18:2(9Z,12Z)) + ATP → 1-Phosphatidyl-1D-myo-inositol 3-phosphate(20:5(5Z,8Z,11Z,14Z,17Z)/18:2(9Z,12Z)) + ADP + H+ in the cytosol. Phosphatidylinositol 3-kinase (20:5(5Z,8Z,11Z,14Z,17Z)/18:2(9Z,12Z)), encoded by g3572_t1.
- H2O + 1-Phosphatidyl-1D-myo-inositol 3-phosphate(20:5(5Z,8Z,11Z,14Z,17Z)/18:2(9Z,12Z)) → Phosphatidylinositol(20:5(5Z,8Z,11Z,14Z,17Z)/18:2(9Z,12Z)) + Phosphate in the cytosol. Phosphatidylinositol 3-phosphatase (20:5(5Z,8Z,11Z,14Z,17Z)/18:2(9Z,12Z)), encoded by g10196_t1.
- ATP + Phosphatidylinositol(20:5(5Z,8Z,11Z,14Z,17Z)/18:2(9Z,12Z)) → ADP + H+ + 1-Phosphatidyl-1D-myo-inositol 4-phosphate(20:5(5Z,8Z,11Z,14Z,17Z)/18:2(9Z,12Z)) in the cytosol. Phosphatidylinositol 4-kinase (20:5(5Z,8Z,11Z,14Z,17Z)/18:2(9Z,12Z)), encoded by g236_t1.